Spliceosome - Akanthomyces muscarius
KEGG pathway amus03040
Organism: Akanthomyces muscarius (Eukaryotes > Fungi > Ascomycetes > Sordariomycetes)
Derived from the reference map by orthology, which does not show that the pathway is active here.
Class: Genetic Information Processing > Transcription

After transcription, eukaryotic mRNA precursors contain protein-coding exons and noncoding introns. In the following splicing, introns are excised and exons are joined by a macromolecular complex, the spliceosome. The standard spliceosome is made up of five small nuclear ribonucleoproteins (snRNPs), U1, U2, U4, U5, and U6 snRNPs, and several spliceosome-associated proteins (SAPs). Spliceosomes are not a simple stable complex, but a dynamic family of particles that assemble on the mRNA precursor and help fold it into a conformation that allows transesterification to proceed. Various spliceosome forms (e.g. A-, B- and C-complexes) have been identified.

## Genes
LMH87_009330: hypothetical protein [K13095]
LMH87_003814: hypothetical protein [K12836]
LMH87_003729: hypothetical protein [K12837]
LMH87_005516: hypothetical protein [K12811; EC 5.6.2.7]
LMH87_002508: hypothetical protein [K12812; EC 5.6.2.7]
LMH87_004956: hypothetical protein [K12858; EC 5.6.2.7]
LMH87_011493: hypothetical protein [K12854; EC 5.6.2.6]
LMH87_006822: hypothetical protein [K12852]
LMH87_000076: hypothetical protein [K12813; EC 5.6.2.6]
LMH87_009878: hypothetical protein [K28512]
LMH87_011034: hypothetical protein [K28450]
LMH87_004594: hypothetical protein [K28527]
LMH87_005017: hypothetical protein [K12815; EC 5.6.2.6]
LMH87_005382: hypothetical protein [K12816]
LMH87_003490: hypothetical protein [K12817]
LMH87_001845: hypothetical protein [K12819]
LMH87_000427: hypothetical protein [K12820; EC 5.6.2.6]
LMH87_005517: hypothetical protein [K12820; EC 5.6.2.6]
LMH87_005054: hypothetical protein [K11086]
LMH87_003710: hypothetical protein [K11087]
LMH87_002451: hypothetical protein [K11096]
LMH87_007301: hypothetical protein [K11088]
LMH87_008768: uncharacterized protein [K11097]
LMH87_004844: hypothetical protein [K11098]
LMH87_006490: hypothetical protein [K11099]
LMH87_003628: hypothetical protein [K11093]
LMH87_004808: hypothetical protein [K11095]
LMH87_004092: hypothetical protein [K12821]
LMH87_010798: hypothetical protein [K12823; EC 5.6.2.7]
LMH87_006584: hypothetical protein [K11092]
LMH87_005886: hypothetical protein [K11094]
LMH87_001801: hypothetical protein [K12825]
LMH87_011519: hypothetical protein [K12826]
LMH87_002964: hypothetical protein [K12827]
LMH87_011983: hypothetical protein [K12829]
LMH87_003541: hypothetical protein [K12830]
LMH87_004270: hypothetical protein [K12831]
LMH87_002094: hypothetical protein [K12832]
LMH87_005131: hypothetical protein [K12833]
LMH87_003763: hypothetical protein [K12834]
LMH87_011426: hypothetical protein [K12839]
LMH87_007801: uncharacterized protein [K12840]
LMH87_009064: uncharacterized protein [K12842]
LMH87_003716: hypothetical protein [K12621]
LMH87_010666: hypothetical protein [K12622]
LMH87_006935: hypothetical protein [K12623]
LMH87_002526: hypothetical protein [K12624]
LMH87_005590: hypothetical protein [K12625]
LMH87_001931: hypothetical protein [K12626]
LMH87_005216: hypothetical protein [K12627]
LMH87_009787: hypothetical protein [K12843]
LMH87_005206: hypothetical protein [K12662]
LMH87_006089: hypothetical protein [K09567; EC 5.2.1.8]
LMH87_012098: hypothetical protein [K12844]
LMH87_000541: hypothetical protein [K12845]
LMH87_000572: hypothetical protein [K12855]
LMH87_011943: hypothetical protein [K12857]
LMH87_008730: uncharacterized protein [K12859]
LMH87_002749: hypothetical protein [K12846]
LMH87_002468: hypothetical protein [K12847]
LMH87_009648: hypothetical protein [K11984]
LMH87_011210: hypothetical protein [K12849]
LMH87_003133: hypothetical protein [K10599; EC 2.3.2.27]
LMH87_006314: hypothetical protein [K12860]
LMH87_011793: hypothetical protein [K12861]
LMH87_012067: hypothetical protein [K12862]
LMH87_009872: hypothetical protein [K12863]
LMH87_012016: hypothetical protein [K12864]
LMH87_006048: hypothetical protein [K03283]
LMH87_010154: hypothetical protein [K03283]
LMH87_002600: hypothetical protein [K06063]
LMH87_000633: hypothetical protein [K12867]
LMH87_003756: hypothetical protein [K12868]
LMH87_012097: hypothetical protein [K12869]
LMH87_011832: hypothetical protein [K12870]
LMH87_002291: hypothetical protein [K12733; EC 5.2.1.8]
LMH87_010459: hypothetical protein [K12871]
LMH87_001660: hypothetical protein [K12872]
LMH87_008870: uncharacterized protein [K12873]
LMH87_009743: hypothetical protein [K12874]
LMH87_000670: hypothetical protein [K13106]
LMH87_011241: hypothetical protein [K13107]
LMH87_004635: hypothetical protein [K13108]
LMH87_002963: hypothetical protein [K13025; EC 5.6.2.7]
LMH87_006858: hypothetical protein [K12876]
LMH87_001003: hypothetical protein [K12877]
LMH87_009742: hypothetical protein [K12878]
LMH87_010031: hypothetical protein [K12879]
LMH87_012105: hypothetical protein [K12880]
LMH87_000281: hypothetical protein [K12881]
LMH87_004973: hypothetical protein [K12881]
LMH87_005036: hypothetical protein [K13174]
LMH87_004296: hypothetical protein [K12882]
LMH87_009851: hypothetical protein [K12883]
